beta-Lactam resistance - Brenneria izadpanahii
KEGG pathway biz01501
Organism: Brenneria izadpanahii (Prokaryotes > Bacteria > Enterobacteria > Brenneria)
Genes are placed on KEGG's reference pathway by orthology. The organism may not use every step.
Class: Human Diseases > Drug resistance: antimicrobial

The beta-lactam antibiotics are the most widely used group of antibiotics, which exert their effect by interfering with the structural crosslinking of peptidoglycans in bacterial cell walls. Over the past decades, a rapid increase in the number of beta-lactam-resistant clinical isolates is observed. Bacterial resistance to beta-lactam antibiotics can be achieved by any of the following strategies: producing inactivating enzymes called beta-lactamases, altering the beta-lactam targets of penicillin-binding proteins (PBPs), reducing transport of beta-lactams into the periplasmic space via changes in porins, and using the mechanisms for exclusion of beta-lactams by way of efflux pumps. Resistance may result from intrinsic properties of organisms, through gene mutations, and through plasmid- and transposon-specified genes.

Interactions and regulation (reference wiring, genes placed by orthology)
- Key: -> activation, -| inhibition, => induced expression, =| repressed expression, --- binding, -+- dissociation, ..> indirect effect, -/- lost interaction, ... state change.
- HC231_09445 [ompF] -> beta-Lactam antibiotics
- beta-Lactam antibiotics -| mrcA; mrdA; HC231_03585 [ftsI]; the complex of HC231_17340 [acrB]/HC231_07440 [acrB] + HC231_17335 [acrA]/HC231_07435 [acrA] + tolC/HC231_07445 [oprM]
- beta-Lactam antibiotics -> ampG; oppA group (oppA, oppB, oppF, HC231_11735 [oppA], HC231_12085 [oppA], HC231_10715 [oppD]) (indirect effect)
- oppA group -> nagZ (indirect effect)
- ampG -> nagZ (indirect effect)

Genes
- HC231_09445: porin [K09476]
- ampG (HC231_17460): muropeptide MFS transporter AmpG [K08218]
- nagZ (HC231_13440): beta-N-acetylhexosaminidase [K01207; EC 3.2.1.52]
- oppA (HC231_10695): oligopeptide ABC transporter substrate-binding protein OppA [K15580]
- oppA (HC231_10700): oligopeptide ABC transporter substrate-binding protein OppA [K15580]
- HC231_11735: peptide ABC transporter substrate-binding protein [K15580]
- HC231_12085: oligopeptide ABC transporter substrate-binding protein OppA [K15580]
- oppB (HC231_10705): oligopeptide ABC transporter permease OppB [K15581]
- HC231_10715: ABC transporter ATP-binding protein [K15583]
- oppF (HC231_10720): murein tripeptide/oligopeptide ABC transporter ATP binding protein OppF [K10823]
- HC231_17335: efflux RND transporter periplasmic adaptor subunit [K03585]
- HC231_07435: efflux RND transporter periplasmic adaptor subunit [K03585]
- HC231_17340: efflux RND transporter permease subunit [K18138]
- HC231_07440: efflux RND transporter permease subunit [K18138]
- HC231_07445: efflux transporter outer membrane subunit [K18139]
- tolC (HC231_21780): outer membrane channel protein TolC [K12340]
- mrcA (HC231_01945): peptidoglycan glycosyltransferase/peptidoglycan DD-transpeptidase MrcA [K05366; EC 2.4.99.28, 3.4.16.4]
- mrdA (HC231_16815): peptidoglycan DD-transpeptidase MrdA [K05515; EC 3.4.16.4]
- HC231_03585: peptidoglycan glycosyltransferase FtsI [K03587; EC 3.4.16.4]
